Phospholipid metabolism in Rufibacter immobilis

Class: Lipid metabolism. Proteins placed by automatic annotation (unreviewed entries).

Member: acyl phosphate:glycerol-3-phosphate acyltransferase (EC 2.3.1.275). Genes: plsY (EFA69_04815, A0A3M9N4C6)
  an acyl phosphate + sn-glycerol 3-phosphate = a 1-acyl-sn-glycero-3-phosphate + phosphate [RHEA:34075]
Member: phosphate acyltransferase (EC 2.3.1.274). Genes: plsX (EFA69_18660, A0A3M9MRF4)
  a fatty acyl-[ACP] + phosphate = an acyl phosphate + holo-[ACP] [RHEA:42292]
